Ectoine biosynthesis in Nonomuraea mesophila

Class: Amine and polyamine biosynthesis. Proteins placed by automatic annotation (unreviewed entries).

Sub-pathway: L-ectoine from L-aspartate 4-semialdehyde
Step 1 of 3: diaminobutyrate--2-oxoglutarate transaminase (EC 2.6.1.76). Genes: ectB (E1295_42390, A0A4R5E9L9), ectB (E1295_07260, A0A4R5FVV5)
  L-2,4-diaminobutanoate + 2-oxoglutarate = L-aspartate 4-semialdehyde + L-glutamate [RHEA:11160]
Step 2 of 3: diaminobutyrate acetyltransferase (EC 2.3.1.178). Genes: ectA (E1295_42385, A0A4R5E9T5)
  L-2,4-diaminobutanoate + acetyl-CoA = (2S)-4-acetamido-2-aminobutanoate + CoA + H(+) [RHEA:16901]
Step 3 of 3: ectoine synthase (EC 4.2.1.108). Genes: ectC (E1295_42395, A0A4R5E9F7), E1295_39850 (A0A4R5EDD0)
  (2S)-4-acetamido-2-aminobutanoate = L-ectoine + H2O [RHEA:17281]
